Organism: Eragrostis curvula
Source: MapMan bin assignment (PLAZA 5.0)

Genes assigned to this bin (4):
EJB05_07039, EJB05_17126, EJB05_36691, EJB05_52967

MapMan bin: Protein modification > phosphorylation > CAMK protein kinase superfamily > SNF1-related SnRK1 kinase complex > catalytic subunit alpha
Identifier: 18.4.5.1.1
Parent bin: Protein modification > phosphorylation > CAMK protein kinase superfamily > SNF1-related SnRK1 kinase complex
